# Xylene degradation - Streptococcus australis
KEGG pathway saup00622
Organism: Streptococcus australis (Prokaryotes > Bacteria > Bacilli > Streptococcus)
Derived from the reference map by orthology, which does not show that the pathway is active here.
Class: Metabolism > Xenobiotics biodegradation and metabolism

## Reactions
* 4-Methylcatechol => 2-Hydroxy-5-methyl-cis,cis-muconic semialdehyde. 4-Methylcatechol + Oxygen <=> 2-Hydroxy-5-methyl-cis,cis-muconic semialdehyde (R05295, EC 1.13.11.2). Catalysed by catechol 2,3-dioxygenase: catE (NCTC3168_01441).
* 2-Hydroxy-5-methyl-cis,cis-muconate <=> 2-Oxo-5-methyl-cis-muconate (R05389, EC 5.3.2.6). Catalysed by 4-oxalocrotonate tautomerase: xylH (NCTC3168_01670).
* 2,3-Dihydroxytoluene => 2-Hydroxy-6-keto-2,4-heptadienoate. 2,3-Dihydroxytoluene + Oxygen <=> 2-Hydroxy-6-keto-2,4-heptadienoate (R04089, EC 1.13.11.2). Catalysed by catechol 2,3-dioxygenase: catE.
